# Mannose type O-glycan biosynthesis - Corynebacterium provencense
KEGG pathway cpre00515
Organism: Corynebacterium provencense (Prokaryotes > Bacteria > Actinomycetota > Corynebacterium)
Genes are placed on KEGG's reference pathway by orthology. The organism may not use every step.
Class: Metabolism > Glycan biosynthesis and metabolism

[Reactions]
- Dolichyl phosphate D-mannose + [Protein]-L-serine => (Man)1 (Ser/Thr)1. Dolichyl phosphate D-mannose + [Protein]-L-serine <=> Dolichyl phosphate + G13027 (R07620, EC 2.4.1.109). Catalysed by dolichyl-phosphate-mannose-protein mannosyltransferase: pmt (Csp1_08690).
